L-phenylalanine degradation V

Organism: Zea mays CML333
Source: MaizeGDB_E2P2_CML333 E2P2 pathway table (computationally predicted pathway/genome database)

Identifier: PWY-7158
Pathway class: L-phenylalanine Degradation
Evidence in the reference record: computational, experimental
References: PMID 20959559

Summary (from the reference record of this pathway):
Phenylalanine hydroxylase (PAH) catalyzes the degradation of phenylalanine to tyrosine. The enzyme was reported in human, animal and some microbes. Deficiency of PAH in human is related to the metabolic disorder phenylketonuria. It is only very recent, through a phylogenetic and biochemical study, PAH was shown to present in nonflowering plants [PMID 20959559]. Still, there is no evidence for its presence in flowering plants [PMID 20959559, 18245455]. The cofactor for human PAH is tetrahydrobiopterin [PMID 10727395] which however does not exist in plants. In vitro assay of recombinant PAH from chlamydomonas or moss showed highest enzyme activity with 10-formyltetrahydrofolate. Thus 10-formyltetrahydrofolate is very likely to be the in vivo cofactor in plants [PMID 20959559]. PAH reaction converts the cofactor 10-formyltetrahydrofolate to 10-formyltetrahydrofolate-4a-carbinolamine which needs to be recycled back to 10-formyltetrahydrofolate. Similar to the human pathway (see L-phenylalanine degradation I (aerobic)), the cofactor regeneration in plants needs pterin-4a-carbinolamine dehydratase (PCD) and q-dihydropterin reductase (qDHPR). Plant PCD has been identified [18245455], but qDHPR remains to be unknown in plants. The qDHPR reaction seems unlikely to be mediated by dihydrofolate reductase (DHFR, EC 1.5.1.3) because PAH and PCD are both plastidial yet DHFR is in mitochondria [PMID 21275646].

Reaction steps:
1. 4a-hydroxy-N10-formyltetrahydrofolate => an N10-formyl-7,8-dihydrofolate + H2O (EC 4.2.1.96; RXN-13908)
   enzyme: 4a-hydroxytetrahydrobiopterin dehydratase, encoded by Zm00026ab063390, Zm00026ab158610
   follows step 3
2. an N10-formyl-7,8-dihydrofolate + NADH + H+ => an N10-formyltetrahydrofolate + NAD+ (EC 1.5.1.34; RXN-13909)
   no enzyme is linked to this step in the database
3. L-phenylalanine + an N10-formyltetrahydrofolate + dioxygen => 4a-hydroxy-N10-formyltetrahydrofolate + L-tyrosine (EC 1.14.16.1; RXN-13907)
   no enzyme is linked to this step in the database

Genes (2): Zm00026ab063390, Zm00026ab158610
